# Coenzyme metabolism > thiamine pyrophosphate biosynthesis > thiamine diphosphokinase

Organism: Lonicera japonica
Source: MapMan bin assignment (PLAZA 5.0)

Genes assigned to this bin (1):
- Lj2C1191G7

Identifier: 7.2.3
Parent bin: Coenzyme metabolism > thiamine pyrophosphate biosynthesis
